DTDP-L-rhamnose biosynthesis in Dinghuibacter silviterrae

Class: Carbohydrate biosynthesis. Proteins placed by automatic annotation (unreviewed entries).

Member: dTDP-4-dehydrorhamnose 3,5-epimerase (EC 5.1.3.13). Genes: EDB95_3611 (A0A4R8DFS9)
  dTDP-4-dehydro-6-deoxy-alpha-D-glucose = dTDP-4-dehydro-beta-L-rhamnose [RHEA:16969]
Member: dTDP-4-dehydrorhamnose reductase (EC 1.1.1.133). Genes: EDB95_3612 (A0A4R8DE68), EDB95_4846 (A0A4R8DH32)
  dTDP-beta-L-rhamnose + NADP(+) = dTDP-4-dehydro-beta-L-rhamnose + NADPH + H(+) [RHEA:21796]
